L-threonine degradation via oxydo-reductase pathway in Algoriella xinjiangensis

Class: Amino-acid degradation. Proteins placed by automatic annotation (unreviewed entries).

Sub-pathway: glycine from L-threonine
Step 2 of 2: glycine C-acetyltransferase (EC 2.3.1.29). Genes: kbl (SAMN05421738_11464, A0A1I4ZU81)
  glycine + acetyl-CoA = (2S)-2-amino-3-oxobutanoate + CoA [RHEA:20736]
